EMBL GEMs Salipaludibacillus aurantiacus S9: Amino acids and related molecules
Organism: Salipaludibacillus aurantiacus S9
25 reactions and 22 genes.
The model file names no subsystems; reactions are grouped by the subsystem or pathway that their identifiers have in BiGG, VMH, KEGG or MetaCyc, so a group may be only a fragment of its pathway.

1. Acetylornithine deacetylase, EC 3.5.1.14, 3.5.1.16
   N2-Acetyl-L-ornithine + H2O -> Acetate + L Ornithine  (cytosol)
   Genes: WP_093047244.1

2. N6 acetyl LL 2 6 diaminoheptanedioate amidohydrolase
   H2O + N6 Acetyl LL 2 6 diaminopimelate <-> LL-2,6-Diaminoheptanedioate + Acetate  (cytosol)
   Genes: WP_093055670.1

3. Ornithine carbamoyltransferase, EC 2.1.3.3
   Carbamoyl phosphate + L Ornithine <-> L-Citrulline + H+ + Phosphate  (cytosol)
   Genes: WP_093053762.1

4. Ornithine transaminase, EC 2.6.1.13
   2-Oxoglutarate + L Ornithine -> L-Glutamate + L-Glutamate 5-semialdehyde  (cytosol)
   Genes: WP_093055103.1

5. Acetyl L L diaminopimelate aminotransferase
   L-Glutamate + N Acetyl L 2 amino 6 oxopimelate -> 2-Oxoglutarate + N6 Acetyl LL 2 6 diaminopimelate  (cytosol)
   Genes: WP_093047325.1

6. Histidinol phosphate transaminase, EC 2.6.1.9
   L-Glutamate + 3-(Imidazol-4-yl)-2-oxopropyl phosphate -> 2-Oxoglutarate + H+ + L-Histidinol phosphate  (cytosol)
   Genes: WP_093047120.1 or WP_093056065.1

7. Ornithine transacetylase, EC 2.3.1.35
   N2-Acetyl-L-ornithine + L-Glutamate <-> N-Acetyl-L-glutamate + L Ornithine  (cytosol)
   Genes: WP_093053776.1

8. Tetrahydrodipicolinate acetyltransferase, EC 2.3.1.-, 2.3.1.89
   Acetyl-CoA + H2O + 2,3,4,5-Tetrahydrodipicolinate -> CoA + N Acetyl L 2 amino 6 oxopimelate  (cytosol)
   Genes: WP_093055560.1

9. Arginase, EC 3.5.3.1
   L-Arginine + H2O -> Urea + L Ornithine  (cytosol)
   Genes: WP_093055099.1

10. D alanyl aminopeptidase, EC 3.4.13.22
   D-Alanyl-D-alanine + H2O -> 2 D-Alanine  (extracellular space)
   Genes: WP_093049184.1

11. Dihydroxy acid dehydratase  2 3 dihydroxy 3 methylpentanoate
   (R)-2,3-Dihydroxy-3-methylpentanoate -> H2O + R 2 Oxo 3 methylpentanoate  (cytosol)

12. Isoleucine dehydrogenase, EC 1.4.1.20, 1.4.1.9
   H2O + L-Isoleucine + NAD+ <-> H+ + NADH + Ammonium + R 2 Oxo 3 methylpentanoate  (cytosol)
   Genes: WP_093047275.1

13. Gamma glutamyltransferase, EC 3.4.19, 3.4.19.13
   Reduced glutathione + H2O <-> Cys-Gly + L-Glutamate  (extracellular space)
   Genes: WP_093050808.1

14. Imidazole glycerol 3 phosphate synthase, EC 2.4.2.-, 4.1.3.-, 4.3.2.
   L-Glutamine + 5-[(5-phospho-1-deoxyribulos-1-ylamino)methylideneamino]-1-(5-phosphoribosyl)imidazole-4-carboxamide -> 5-Amino-1-(5-Phospho-D-ribosyl)imidazole-4-carboxamide + D-erythro-1-(Imidazol-4-yl)glycerol 3-phosphate + L-Glutamate + 2 H+  (cytosol)
   Genes: WP_093056061.1

15. Imidazoleglycerol phosphate dehydratase, EC 4.2.1.19
   D-erythro-1-(Imidazol-4-yl)glycerol 3-phosphate + H+ -> H2O + 3-(Imidazol-4-yl)-2-oxopropyl phosphate  (cytosol)
   Genes: WP_093056067.1

16. Imidazolonepropionase, EC 3.5.2, 3.5.2.7
   H2O + 4-Imidazolone-5-propanoate -> N-Formimidoyl-L-glutamate  (cytosol)
   Genes: WP_093052229.1

17. Formimidoylglutamase, EC 3.5.3.8
   H2O + N-Formimidoyl-L-glutamate -> L-Glutamate + Formamide  (cytosol)
   Genes: WP_093052226.1

18. Methylmalonate semialdehyde dehydrogenase  acylating
   CoA + NAD+ + S Methylmalonate semialdehyde -> CO2 + NADH + Propanoyl-CoA  (cytosol)

19. Phosphoribosyl AMP cyclohydrolase, EC 3.5.4.19
   H+ + H2O + 1-(5-Phosphoribosyl)-AMP -> 1-(5-Phosphoribosyl)-5-[(5-phosphoribosylamino)methylideneamino]imidazole-4-carboxamide  (cytosol)
   Genes: WP_093056059.1

20. O succinylhomoserine lyase  methanethiol, EC 4.2.99.9
   O-Succinyl-L-homoserine + Methanethiol -> H+ + L-Methionine + Succinate  (cytosol)
   Genes: WP_093055953.1

21. L methionine R oxide  H2O2
   Hydrogen peroxide + L-Methionine -> H2O + L methionine R oxide  (cytosol)
   Genes: WP_093047025.1

22. L methionine R oxide reductase  trdrd
   Reduced thioredoxin + L methionine R oxide -> H2O + L-Methionine + Oxidized thioredoxin  (cytosol)
   Genes: WP_093047025.1

23. L methionine S oxide reductase  H2O2
   Hydrogen peroxide + L-Methionine -> H2O + L Methionine S oxide  (cytosol)
   Genes: WP_093047026.1

24. L methionine S oxide reductase  trdrd, EC 1.8.4.13, 1.8.4.14
   Reduced thioredoxin + L Methionine S oxide -> H2O + L-Methionine + Oxidized thioredoxin  (cytosol)
   Genes: WP_093047026.1

25. Tryptophanase  L cysteine, EC 4.4.1.1, 4.4.1.28, 4.4.1.8
   L-Cysteine + H2O -> H+ + Hydrogen sulfide + Ammonium + Pyruvate  (cytosol)
   Genes: WP_093056132.1

Genes: WP_093047244.1, WP_093055670.1, WP_093055560.1, WP_093047325.1, WP_093055099.1, WP_093049184.1, WP_093052226.1, WP_093050808.1, WP_093047120.1, WP_093056065.1, WP_093056061.1, WP_093056067.1, WP_093047275.1, WP_093052229.1, WP_093047025.1, WP_093047026.1, WP_093053762.1, WP_093055103.1, WP_093053776.1, WP_093056059.1, WP_093055953.1, WP_093056132.1